# Vesicle trafficking > endocytic trafficking > ESCRT-mediated sorting > ESCRT-III complex > associated component FREE1

Organism: Tarenaya hassleriana
Source: MapMan bin assignment (PLAZA 5.0)

Genes assigned to this bin (2):
- THA.LOC104809587
- THA.LOC104811427

Identifier: 22.4.1.3.7
Parent bin: Vesicle trafficking > endocytic trafficking > ESCRT-mediated sorting > ESCRT-III complex
